L-cysteine biosynthesis in Aspergillus rambellii

Class: Amino-acid biosynthesis. Proteins placed by automatic annotation (unreviewed entries).

Sub-pathway: L-cysteine from L-homocysteine and L-serine
Step 1 of 2: cystathionine beta-synthase (EC 4.2.1.22). Genes: ARAM_001534 (A0A0F8USP1)
  L-homocysteine + L-serine = L,L-cystathionine + H2O [RHEA:10112]
